EMBL GEMs Myxococcus stipitatus DSM 14675: Transport, extracellular
Organism: Myxococcus stipitatus DSM 14675
25 reactions and 14 genes.
The model file names no subsystems; reactions are grouped by the subsystem or pathway that their identifiers have in BiGG, VMH, KEGG or MetaCyc, so a group may be only a fragment of its pathway.

1. Acetoacetate transport via proton symport
   Acetoacetate [extracellular space] + H+ [extracellular space] <-> Acetoacetate [cytosol] + H+ [cytosol]
   Genes: WP_015346296.1

2. Acetaldehyde reversible transport
   Acetaldehyde [extracellular space] <-> Acetaldehyde [cytosol]
   Genes: none (spontaneous)

3. N-acetylneuraminate proton symport
   N-Acetylneuraminate [extracellular space] + H+ [extracellular space] -> N-Acetylneuraminate [cytosol] + H+ [cytosol]
   Genes: WP_015349610.1

4. L arganine reversible transport via proton symport
   L-Arginine [extracellular space] + H+ [extracellular space] -> L-Arginine [cytosol] + H+ [cytosol]
   Genes: WP_015349235.1

5. Butyrate transport via proton symport, reversible
   Butyrate (n-C4:0) [extracellular space] + H+ [extracellular space] <-> Butyrate (n-C4:0) [cytosol] + H+ [cytosol]
   Genes: WP_015346296.1

6. Benzoate transport (diffusion)
   Benzoate [extracellular space] <-> Benzoate [cytosol]
   Genes: none (spontaneous)

7. CO2 transporter via diffusion
   CO2 [extracellular space] <-> CO2 [cytosol]
   Genes: none (spontaneous)

8. Deoxyribose transport via ABC system
   ATP [cytosol] + H2O [cytosol] + Deoxyribose [extracellular space] -> ADP [cytosol] + H+ [cytosol] + Phosphate [cytosol] + Deoxyribose [cytosol]

9. Ethanolamine transport via diffusion  extracellular
   Ethanolamine [extracellular space] <-> Ethanolamine [cytosol]

10. D-glucose transport in via proton symport
   D-Glucose [extracellular space] + H+ [extracellular space] -> D-Glucose [cytosol] + H+ [cytosol]
   Genes: WP_015351388.1

11. Glyceraldehyde facilitated diffusion
   D-Glyceraldehyde [extracellular space] <-> D-Glyceraldehyde [cytosol]
   Genes: WP_015349308.1

12. Glycerol transport via channel
   Glycerol [cytosol] <-> Glycerol [extracellular space]
   Genes: WP_015349308.1

13. H2O transport via diffusion
   H2O [extracellular space] <-> H2O [cytosol]
   Genes: WP_015351088.1 (can also be spontaneous)

14. H2St
   Hydrogen sulfide [extracellular space] <-> Hydrogen sulfide [cytosol]
   Genes: none (spontaneous)

15. Potassium reversible transport  via proton symport
   H+ [extracellular space] + Potassium [extracellular space] -> H+ [cytosol] + Potassium [cytosol]
   Genes: WP_084668184.1

16. D mannose transport in via proton symport
   H+ [extracellular space] + D-Mannose [extracellular space] -> H+ [cytosol] + D-Mannose [cytosol]
   Genes: WP_015351388.1

17. Sodium proton antiporter  HNA is 11
   Sodium [cytosol] + H+ [extracellular space] -> H+ [cytosol] + Sodium [extracellular space]
   Genes: WP_015349557.1 or WP_015352338.1 or WP_015353091.1

18. Ammonia reversible transport
   Ammonium [extracellular space] <-> Ammonium [cytosol]
   Genes: WP_015352268.1 (can also be spontaneous)

19. NMN transport via NMN glycohydrolase, EC 3.2.2.14
   H2O [cytosol] + NMN [extracellular space] -> H+ [cytosol] + Nicotinamide [cytosol] + Alpha-D-Ribose 5-phosphate [cytosol]

20. O2 transport  diffusion
   O2 [extracellular space] <-> O2 [cytosol]
   Genes: none (spontaneous)

21. Phosphate reversible transport via symport
   H+ [extracellular space] + Phosphate [extracellular space] <-> H+ [cytosol] + Phosphate [cytosol]
   Genes: WP_015349279.1

22. Pantothenate reversible transport via proton symport
   H+ [extracellular space] + (R)-Pantothenate [extracellular space] <-> H+ [cytosol] + (R)-Pantothenate [cytosol]
   Genes: WP_015351997.1

23. Pyridoxine transport via diffusion
   Pyridoxine [extracellular space] <-> Pyridoxine [cytosol]

24. Spermidine transport out via proton antiport
   Spermidine [cytosol] + H+ [extracellular space] -> H+ [cytosol] + Spermidine [extracellular space]
   Genes: WP_015348504.1

25. Urea transport via facilitate diffusion
   Urea [extracellular space] <-> Urea [cytosol]
   Genes: WP_015349308.1

Genes: WP_015346296.1, WP_015349610.1, WP_015349235.1, WP_015351388.1, WP_015349308.1, WP_015351088.1, WP_084668184.1, WP_015349557.1, WP_015352338.1, WP_015353091.1, WP_015352268.1, WP_015349279.1, WP_015351997.1, WP_015348504.1